AGORA2 Enterococcus avium ATCC 14025: Nucleotide salvage pathway
Organism: Enterococcus avium ATCC 14025
4 reactions and 4 genes.

1. Adenine Phosphoribosyltransferase (ADPT), EC 2.4.2.7, 2.4.2.8
   Adenine + 5-Phospho-alpha-D-ribose 1-diphosphate → AMP + Diphosphate  (cytosol)
   Genes: g.29873.CDS.3113
   Rhea 16612; KEGG R00190; MetaNetX MNXR95482

2. Guanine Phosphoribosyltransferase (GUAPRT), EC 2.4.2.22, 2.4.2.7, 2.4.2.8
   Guanine + 5-Phospho-alpha-D-ribose 1-diphosphate → GMP + Diphosphate  (cytosol)
   Genes: g.29873.CDS.4413
   Rhea 25427; KEGG R01229; MetaNetX MNXR100409

3. Hypoxanthine Phosphoribosyltransferase (Hypoxanthine) (HXPRT), EC 2.4.2.8
   Hypoxanthine + 5-Phospho-alpha-D-ribose 1-diphosphate → IMP + Diphosphate  (cytosol)
   Genes: g.29873.CDS.4413
   Rhea 17976; KEGG R01132; MetaNetX MNXR100752

4. uracil phosphoribosyltransferase (UPPRT), EC 2.4.2.9
   5-Phospho-alpha-D-ribose 1-diphosphate + uracil → Diphosphate + UMP  (cytosol)
   Genes: g.29873.CDS.2981 and (g.29873.CDS.2645 or g.29873.CDS.2981)
   KEGG R00966; MetaNetX MNXR105142

Genes: g.29873.CDS.3113, g.29873.CDS.4413, g.29873.CDS.2981, g.29873.CDS.2645